Organism: Pseudoxanthomonas composti. Proteins placed by automatic annotation (unreviewed entries).

Member: malonyl-[acyl-carrier protein] O-methyltransferase (EC 2.1.1.197). Genes: bioC (EPA99_06755, A0A4Q1JVR3)
  malonyl-[ACP] + S-adenosyl-L-methionine = malonyl-[ACP] methyl ester + S-adenosyl-L-homocysteine [RHEA:17105]
Member: 8-amino-7-oxononanoate synthase (EC 2.3.1.47). Genes: bioF (EPA99_06750, A0A4Q1JX47)
  6-carboxyhexanoyl-[ACP] + L-alanine + H(+) = (8S)-8-amino-7-oxononanoate + holo-[ACP] + CO2 [RHEA:42288]

Pathway: biotin biosynthesis (cofactor biosynthesis) in Pseudoxanthomonas composti.
